A KEGG organism pathway
Organism: Atribacter laminatus (Prokaryotes > Bacteria > Atribacterota > Atribacter)
Derived from the reference map by orthology, which does not show that the pathway is active here.

[Reaction sequence 1]
(1) 5-(2-Hydroxyethyl)-4-methylthiazole => 4-Methyl-5-(2-phosphooxyethyl)thiazole. ATP + 5-(2-Hydroxyethyl)-4-methylthiazole <=> ADP + 4-Methyl-5-(2-phosphooxyethyl)thiazole (R04448, EC 2.7.1.50). Catalysed by hydroxyethylthiazole kinase: thiM (RT761_01499).
(2) New starting compound: 4-Amino-5-hydroxymethyl-2-methylpyrimidine => 4-Amino-2-methyl-5-(phosphooxymethyl)pyrimidine. ATP + 4-Amino-5-hydroxymethyl-2-methylpyrimidine <=> ADP + 4-Amino-2-methyl-5-(phosphooxymethyl)pyrimidine (R03471, EC 2.7.1.49). Catalysed by hydroxymethylpyrimidine/phosphomethylpyrimidine kinase: thiD (RT761_01502).
(3) 4-Amino-2-methyl-5-(phosphooxymethyl)pyrimidine => 4-Amino-5-hydroxymethyl-2-methylpyrimidine diphosphate. ATP + 4-Amino-2-methyl-5-(phosphooxymethyl)pyrimidine <=> ADP + 4-Amino-5-hydroxymethyl-2-methylpyrimidine diphosphate (R04509, EC 2.7.4.7). Catalysed by hydroxymethylpyrimidine/phosphomethylpyrimidine kinase: thiD.
(4) 4-Amino-5-hydroxymethyl-2-methylpyrimidine diphosphate + 4-Methyl-5-(2-phosphooxyethyl)thiazole => Thiamin monophosphate. 4-Amino-5-hydroxymethyl-2-methylpyrimidine diphosphate + 4-Methyl-5-(2-phosphooxyethyl)thiazole <=> Diphosphate + Thiamin monophosphate (R03223, EC 2.5.1.3). Catalysed by thiamine-phosphate pyrophosphorylase: thiE (RT761_01500).

[Reaction sequence 2 (genes listed for only part of it)]
(1) Glycine + NAD+ => ADP-5-ethyl-4-methylthiazole-2-carboxylate. Reaction R12026. No gene is listed for this step.
(2) ADP-5-ethyl-4-methylthiazole-2-carboxylate => 2-(2-Carboxy-4-methylthiazol-5-yl)ethyl phosphate. Reaction R10711. No gene is listed for this step.
(3) New starting compound: Aminoimidazole ribotide => 4-Amino-2-methyl-5-(phosphooxymethyl)pyrimidine. Reaction R03472. No gene is listed for this step.
(4) 4-Amino-2-methyl-5-(phosphooxymethyl)pyrimidine => 4-Amino-5-hydroxymethyl-2-methylpyrimidine diphosphate. Reaction R04509 (thiD), as in step 3 of reaction sequence 1.
(5) 4-Amino-5-hydroxymethyl-2-methylpyrimidine diphosphate + 2-(2-Carboxy-4-methylthiazol-5-yl)ethyl phosphate => Thiamin monophosphate. 4-Amino-5-hydroxymethyl-2-methylpyrimidine diphosphate + 2-(2-Carboxy-4-methylthiazol-5-yl)ethyl phosphate <=> Thiamin monophosphate + Diphosphate + CO2 (R10712, EC 2.5.1.3). Catalysed by thiamine-phosphate pyrophosphorylase: thiE.
(6) Thiamin monophosphate => Thiamin diphosphate. ATP + Thiamin monophosphate <=> ADP + Thiamin diphosphate (R00617, EC 2.7.4.16). Catalysed by thiamine-monophosphate kinase: thiL (RT761_01501).

[Further reactions]
* L-Tyrosine => Iminoglycine. L-Tyrosine + S-Adenosyl-L-methionine + Reduced acceptor <=> Iminoglycine + 4-Cresol + 5'-Deoxyadenosine + L-Methionine + Acceptor (R10246, EC 4.1.99.19). Catalysed by 2-iminoacetate synthase: thiH (RT761_01803).
* Thiamin diphosphate => Thiamin triphosphate. Thiamin diphosphate + ADP <=> Thiamin triphosphate + AMP (R11319, EC 2.7.4.3). Catalysed by adenylate kinase: adk (RT761_02602).
* [Enzyme]-cysteine + L-Cysteine => [Enzyme]-S-sulfanylcysteine. [Enzyme]-cysteine + L-Cysteine <=> [Enzyme]-S-sulfanylcysteine + L-Alanine (R07460, EC 2.8.1.7). Catalysed by cysteine desulfurase: nifS (RT761_00754).

The pathway described above: Thiamine metabolism - Atribacter laminatus
KEGG pathway alam00730
Class: Metabolism > Metabolism of cofactors and vitamins

[Modules complete in this genome]
* Thiamine salvage pathway, HMP/HET => TMP (M00899)
